nitrate reduction X (dissimilatory, periplasmic)

Organism: Rhodobacter sphaeroides 2.4.1
Source: GCF_000012905Cyc 28.1 (computationally predicted pathway/genome database)

Identifier: PWY0-1584
Synonyms: periplasmic glycerol-3-phosphate to nitrate electron transfer
Pathway class: Anaerobic Respiration; Electron Transfer Chains; Nitrate Reduction
Evidence: computational

Steps:
1. a ubiquinone + sn-glycerol 3-phosphate [in] => a ubiquinol + glycerone phosphate [in] (EC 1.1.5.3; RXN0-5260)
   enzyme: homodimeric glycerol 3-phosphate dehydrogenase (quinone), encoded by glpD (RSP_2670)
   enzyme: putative FAD-dependent glycerol-3-phosphate dehydrogenase protein, encoded by RSP_3563
2. a ubiquinol + 2 oxidized [NapC protein] [out] => a ubiquinone + 2 H+ [out] + 2 reduced [NapC protein] [out] (EC 7.1.1.8; RXN-18584)
   enzyme: Ubiquinol-cytochrome C reductase, iron-sulfur protein, encoded by fbcF (RSP_1396)
   enzyme: Cytochrome c1 precursor, encoded by fbcC (RSP_1394)
   enzyme: Cytochrome b, encoded by fbcB (RSP_1395)
3. nitrate [out] + 2 reduced [NapC protein] [out] + 2 H+ [out] => H2O [out] + 2 oxidized [NapC protein] [out] + nitrite [out] (EC 1.9.6.1; NITRATE-REDUCTASE-CYTOCHROME-RXN)
   enzyme: periplasmic nitrate reductase, encoded by napC (RSP_4118) + napB (RSP_4117) + napA (RSP_4116)

Genes (9): glpD, RSP_3563, fbcF, fbcC, fbcB, napC, napB, napA, fbcQ
